# Protein biosynthesis > organelle machinery > mitochondrial ribosome biogenesis > small ribosomal subunit proteome > component mS34

Organism: Glycine max
Source: MapMan bin assignment (MapMan store resource 533)

Genes assigned to this bin (4):
LOC100306657, LOC100777329, LOC100816970, LOC100820545

Identifier: 17.6.1.3.24
Parent bin: Protein biosynthesis > organelle machinery > mitochondrial ribosome biogenesis > small ribosomal subunit proteome
